UDP-N-acetyl-alpha-D-glucosamine biosynthesis in Halogeometricum pallidum JCM 14848

Class: Nucleotide-sugar biosynthesis. Proteins placed by automatic annotation (unreviewed entries).

Sub-pathway: UDP-N-acetyl-alpha-D-glucosamine from N-acetyl-alpha-D-glucosamine 1-phosphate
Step 1 of 1: UDP-N-acetylglucosamine diphosphorylase (EC 2.7.7.23); glucosamine-1-phosphate N-acetyltransferase (EC 2.3.1.157). Genes: C474_07897 (M0D8I6)
  N-acetyl-alpha-D-glucosamine 1-phosphate + UTP + H(+) = UDP-N-acetyl-alpha-D-glucosamine + diphosphate [RHEA:13509]
  alpha-D-glucosamine 1-phosphate + acetyl-CoA = N-acetyl-alpha-D-glucosamine 1-phosphate + CoA + H(+) [RHEA:13725]
